DNA replication - Enterococcus casseliflavus
KEGG pathway ecas03030
Organism: Enterococcus casseliflavus (Prokaryotes > Bacteria > Bacilli > Enterococcus)
Derived from the reference map by orthology, which does not show that the pathway is active here.
Class: Genetic Information Processing > Replication and repair

Genes
* ECBG_02682: exonuclease, DNA polymerase III, epsilon subunit [K02342; EC 2.7.7.7]
* ECBG_02944: DNA polymerase III, alpha subunit [K02337; EC 2.7.7.7]
* ECBG_01875: DNA polymerase III, alpha subunit, Gram-positive type [K03763; EC 2.7.7.7]
* ECBG_02047: DNA polymerase III, subunit gamma and tau [K02343; EC 2.7.7.7]
* ECBG_02052: DNA polymerase III, delta' subunit [K02341; EC 2.7.7.7]
* ECBG_02212: DNA polymerase III, delta subunit [K02340; EC 2.7.7.7]
* ECBG_01149: DNA polymerase III, beta subunit [K02338; EC 2.7.7.7]
* ECBG_01160: replicative DNA helicase [K02314; EC 5.6.2.3]
* ECBG_01804: DNA primase [K02316; EC 2.7.7.101]
* ECBG_00234: single-stranded DNA-binding protein [K03111]
* ECBG_01155: single-stranded DNA-binding protein [K03111]
* ECBG_01002: hypothetical protein [K03469; EC 3.1.26.4]
* ECBG_01952: ribonuclease HII [K03470; EC 3.1.26.4]
* ECBG_02752: ribonuclease HIII [K03471; EC 3.1.26.4]
* ECBG_00868: DNA polymerase I [K02335; EC 2.7.7.7]
* ECBG_00846: DNA ligase [K01972; EC 6.5.1.2]
